# Vitamin B6 metabolism - Bacillus glycinifermentans
KEGG pathway bgy00750
Organism: Bacillus glycinifermentans (Prokaryotes > Bacteria > Bacilli > Bacillus)
Derived from the reference map by orthology, which does not show that the pathway is active here.
Class: Metabolism > Metabolism of cofactors and vitamins

[Reactions]
- 2-Oxo-3-hydroxy-4-phosphobutanoate <=> O-Phospho-4-hydroxy-L-threonine. O-Phospho-4-hydroxy-L-threonine + 2-Oxoglutarate <=> 2-Oxo-3-hydroxy-4-phosphobutanoate + L-Glutamate (R05085, EC 2.6.1.52). Catalysed by phosphoserine aminotransferase: serC (BGLY_1116).
- D-Ribose 5-phosphate + D-Glyceraldehyde 3-phosphate + L-Glutamine => Pyridoxal phosphate. D-Ribose 5-phosphate + D-Glyceraldehyde 3-phosphate + L-Glutamine <=> Pyridoxal phosphate + L-Glutamate + 3 H2O + Orthophosphate (R10089, EC 4.3.3.6). Catalysed by pyridoxal 5'-phosphate synthase pdxS subunit: pdxS (BGLY_0010); pyridoxal 5'-phosphate synthase pdxT subunit: pdxT (BGLY_0011).
- O-Phospho-4-hydroxy-L-threonine => 4-Hydroxy-L-threonine. O-Phospho-4-hydroxy-L-threonine + H2O <=> 4-Hydroxy-L-threonine + Orthophosphate (R05086, EC 4.2.3.1). Catalysed by threonine synthase: thrC (BGLY_3794).
- Pyridoxal => Pyridoxal phosphate. ATP + Pyridoxal <=> ADP + Pyridoxal phosphate (R00174, EC 2.7.1.35). Catalysed by pyridoxine kinase: pdxK (BGLY_4418).
- Pyridoxine => Pyridoxine phosphate. ATP + Pyridoxine <=> ADP + Pyridoxine phosphate (R01909, EC 2.7.1.35). Catalysed by pyridoxine kinase: pdxK.
- Pyridoxamine => Pyridoxamine phosphate. ATP + Pyridoxamine <=> ADP + Pyridoxamine phosphate (R02493, EC 2.7.1.35). Catalysed by pyridoxine kinase: pdxK.

[Compounds on the reference map, across all species]
Pyridoxal phosphate; L-Glutamine; D-Ribose 5-phosphate; D-Glyceraldehyde 3-phosphate; Succinate semialdehyde; Pyridoxal; Glycolaldehyde; D-Erythrose 4-phosphate; Pyridoxine; Pyridoxamine; Pyridoxine phosphate; Pyridoxamine phosphate; 4-Pyridoxate; 4-Pyridoxolactone; 2-(Acetamidomethylene)succinate; 3-Hydroxy-2-methylpyridine-5-carboxylate; 4-Phospho-D-erythronate; 2-(Hydroxymethyl)-4-oxobutanoate; 3-Hydroxy-2-methylpyridine-4,5-dicarboxylate; 2-(Hydroxymethyl)-3-(acetamidomethylene)succinate; 3-Hydroxy-4-hydroxymethyl-2-methylpyridine-5-carboxylate; 2-Methyl-3-hydroxy-5-formylpyridine-4-carboxylate; Isopyridoxal; 5-Pyridoxolactone; 2-Oxo-3-hydroxy-4-phosphobutanoate; O-Phospho-4-hydroxy-L-threonine; 4-Hydroxy-L-threonine; 2-Amino-3-oxo-4-phosphonooxybutyrate; 3-Amino-2-oxopropyl phosphate

[Modules complete in this genome]
- Pyridoxal phosphate biosynthesis, R5P + glyceraldehyde-3P + glutamine => pyridoxal-P (M00916)

[Related pathways]
- Glycolysis / Gluconeogenesis; Pentose phosphate pathway; Glyoxylate and dicarboxylate metabolism; Butanoate metabolism; Thiamine metabolism
